Organism: Hasllibacter halocynthiae. Proteins placed by automatic annotation (unreviewed entries).

Sub-pathway: alpha-ribazole from 5,6-dimethylbenzimidazole
Step 1 of 2: nicotinate-nucleotide--dimethylbenzimidazole phosphoribosyltransferase (EC 2.4.2.21). Genes: cobT (BCF33_2577, A0A2T0X466)
  5,6-dimethylbenzimidazole + nicotinate beta-D-ribonucleotide = alpha-ribazole 5'-phosphate + nicotinate + H(+) [RHEA:11196]

Pathway: alpha-ribazole biosynthesis (nucleoside biosynthesis) in Hasllibacter halocynthiae.
